One subsystem of EMBL GEMs Corynebacterium simulans PES1, a genome-scale metabolic model of Corynebacterium simulans PES1: 8 reactions and 7 genes.
The model file names no subsystems; reactions are grouped by the subsystem or pathway that their identifiers have in BiGG, VMH, KEGG or MetaCyc, so a group may be only a fragment of its pathway.

- D-Glucose 6-phosphate + NADP+ ⇌ 6-phospho-D-glucono-1,5-lactone + H+ + NADPH in the cytosol. Glucose 6-phosphate dehydrogenase (EC 1.1.1.49), encoded by WP_082787598.1.
- 6-phospho-D-glucono-1,5-lactone + H2O → 6-Phospho-D-gluconate + H+ in the cytosol. 6-phosphogluconolactonase (EC 3.1.1.31), encoded by WP_062035109.1.
- 6-Phospho-D-gluconate + NADP+ → CO2 + NADPH + D-Ribulose 5-phosphate in the cytosol. Phosphogluconate dehydrogenase (EC 1.1.1.44), encoded by WP_062034992.1.
- D-Ribulose 5-phosphate ⇌ D-Xylulose 5-phosphate in the cytosol. Ribulose 5-phosphate 3-epimerase (EC 5.1.3.1), encoded by WP_062035128.1.
- Alpha-D-Ribose 5-phosphate + D-Xylulose 5-phosphate ⇌ Glyceraldehyde 3-phosphate + Sedoheptulose 7-phosphate in the cytosol. Transketolase (EC 2.2.1.1), encoded by WP_062035104.1.
- Glyceraldehyde 3-phosphate + Sedoheptulose 7-phosphate ⇌ D-Erythrose 4-phosphate + D-Fructose 6-phosphate in the cytosol. Transaldolase (EC 2.2.1.2), encoded by WP_062035106.1.
- D-Erythrose 4-phosphate + D-Xylulose 5-phosphate ⇌ D-Fructose 6-phosphate + Glyceraldehyde 3-phosphate in the cytosol. Transketolase (EC 2.2.1.1), encoded by WP_062035104.1.
- Alpha-D-Ribose 5-phosphate ⇌ D-Ribulose 5-phosphate in the cytosol. Ribose-5-phosphate isomerase (EC 5.3.1.6), encoded by AWU68_RS09755 [WP_061924185_1].

Subsystem: Pentose phosphate pathway